L-proline degradation into L-glutamate in Klebsiella pneumoniae subsp. pneumoniae MGH 78578

Class: Amino-acid degradation. Proteins placed by automatic annotation (unreviewed entries).

Sub-pathway: L-glutamate from L-proline
Step 2 of 2: L-glutamate gamma-semialdehyde dehydrogenase (EC 1.2.1.88); proline dehydrogenase (EC 1.5.5.2). Genes: putA (KPN_01041, A6T7A5)
  L-glutamate 5-semialdehyde + NAD(+) + H2O = L-glutamate + NADH + 2 H(+) [RHEA:30235]
  L-proline + a quinone = (S)-1-pyrroline-5-carboxylate + a quinol + H(+) [RHEA:23784]
